Organism: Jannaschia helgolandensis. Proteins placed by automatic annotation (unreviewed entries).

Member: UDP-N-acetylglucosamine diphosphorylase (EC 2.7.7.23); glucosamine-1-phosphate N-acetyltransferase (EC 2.3.1.157). Genes: glmU (SAMN04488526_0779, A0A1H7HPP3)
  N-acetyl-alpha-D-glucosamine 1-phosphate + UTP + H(+) = UDP-N-acetyl-alpha-D-glucosamine + diphosphate [RHEA:13509]
  alpha-D-glucosamine 1-phosphate + acetyl-CoA = N-acetyl-alpha-D-glucosamine 1-phosphate + CoA + H(+) [RHEA:13725]

Pathway: LPS lipid A biosynthesis (bacterial outer membrane biogenesis) in Jannaschia helgolandensis.
